AMP biosynthesis via de novo pathway in Aquimarina amphilecti

Class: Purine metabolism. Proteins placed by automatic annotation (unreviewed entries).

Sub-pathway: AMP from IMP
Step 1 of 2: adenylosuccinate synthase (EC 6.3.4.4). Genes: purA (SAMN04487910_4687, A0A1H7X926)
  IMP + L-aspartate + GTP = N(6)-(1,2-dicarboxyethyl)-AMP + GDP + phosphate + 2 H(+) [RHEA:15753]
Step 2 of 2: adenylosuccinate lyase (EC 4.3.2.2). Genes: SAMN04487910_4525 (A0A1H7WSB8)
  N(6)-(1,2-dicarboxyethyl)-AMP = fumarate + AMP [RHEA:16853]
  (2S)-2-[5-amino-1-(5-phospho-beta-D-ribosyl)imidazole-4-carboxamido]succinate = 5-amino-1-(5-phospho-beta-D-ribosyl)imidazole-4-carboxamide + fumarate [RHEA:23920]
